Lipoprotein biosynthesis (signal peptide cleavage) in Tibeticola sediminis

Class: Protein modification. Proteins placed by automatic annotation (unreviewed entries).

Other members. Genes: lspA (EDC62_0731, A0A3N4VGK5)
